A KEGG organism pathway
Organism: Salipiger profundus (Prokaryotes > Bacteria > Alphaproteobacteria > Salipiger)
Genes are placed on KEGG's reference pathway by orthology. The organism may not use every step.

Reaction sequence 1:
1) L-Aspartate => Iminoaspartate. L-Aspartate + Oxygen <=> Iminoaspartate + Hydrogen peroxide (R00481, EC 1.4.3.16). Catalysed by L-aspartate oxidase: Ga0080559_TMP3755.
2) Iminoaspartate => Quinolinate. Quinolinate + 2 H2O + Orthophosphate <=> Iminoaspartate + Glycerone phosphate (R04292, EC 2.5.1.72). Catalysed by quinolinate synthase: Ga0080559_TMP3756.
3) Quinolinate => Nicotinate D-ribonucleotide. Nicotinate D-ribonucleotide + Diphosphate + CO2 <=> Quinolinate + 5-Phospho-alpha-D-ribose 1-diphosphate (R03348, EC 2.4.2.19). Catalysed by nicotinate-nucleotide pyrophosphorylase (carboxylating): Ga0080559_TMP3754, Ga0080559_TMP5096.
4) Nicotinate D-ribonucleotide <=> Deamino-NAD+. ATP + Nicotinate D-ribonucleotide <=> Diphosphate + Deamino-NAD+ (R03005, EC 2.7.7.18). Catalysed by nicotinate-nucleotide adenylyltransferase: Ga0080559_TMP1429.
5) Deamino-NAD+ => NAD+. ATP + Deamino-NAD+ + Ammonia <=> AMP + Diphosphate + NAD+ (R00189, EC 6.3.1.5). Catalysed by NAD+ synthase: Ga0080559_TMP1815.

Further reactions:
Maleamate => Maleic acid. Maleic acid + Ammonia <=> Maleamate + H2O (R03540, EC 3.5.1.107). Catalysed by maleamate amidohydrolase: Ga0080559_TMP3661.
Maleic acid <=> Fumarate (R01087, EC 5.2.1.1). Catalysed by maleate isomerase: Ga0080559_TMP4590, Ga0080559_TMP4915.
Succinate semialdehyde => Succinate. Succinate semialdehyde + NAD+ + H2O <=> Succinate + NADH + H+ (R00713, EC 1.2.1.16). Catalysed by succinate-semialdehyde dehydrogenase / glutarate-semialdehyde dehydrogenase: Ga0080559_TMP2017, Ga0080559_TMP2625, Ga0080559_TMP3286.
Succinate semialdehyde => Succinate. Succinate semialdehyde + NADP+ + H2O <=> Succinate + NADPH + H+ (R00714, EC 1.2.1.16, 1.2.1.79). Catalysed by succinate-semialdehyde dehydrogenase / glutarate-semialdehyde dehydrogenase: Ga0080559_TMP2017, Ga0080559_TMP2625, Ga0080559_TMP3286.
6-Hydroxynicotinate => 6-Oxo-1,4,5,6-tetrahydronicotinate. 6-Hydroxynicotinate + Reduced ferredoxin <=> 6-Oxo-1,4,5,6-tetrahydronicotinate + Oxidized ferredoxin (R03164, EC 1.3.7.1). Catalysed by 6-hydroxynicotinate reductase: Ga0080559_TMP3382.
Nicotinate D-ribonucleotide <=> Nicotinate. Nicotinate D-ribonucleotide + Diphosphate + ADP + Orthophosphate <=> Nicotinate + 5-Phospho-alpha-D-ribose 1-diphosphate + ATP + H2O + H+ (R01724, EC 6.3.4.21). Catalysed by nicotinate phosphoribosyltransferase: Ga0080559_TMP1721.
Nicotinate D-ribonucleotide => Nicotinate D-ribonucleoside. Nicotinate D-ribonucleotide + H2O <=> Nicotinate D-ribonucleoside + Orthophosphate (R03346, EC 3.1.3.5). Catalysed by 5'/3'-nucleotidase: Ga0080559_TMP3920; 5'-nucleotidase / UDP-sugar diphosphatase: Ga0080559_TMP1191.
Nicotinate D-ribonucleoside <=> Nicotinate. Nicotinate D-ribonucleoside + Orthophosphate <=> Nicotinate + alpha-D-Ribose 1-phosphate + H+ (R02295, EC 2.4.2.1). Catalysed by purine-nucleoside phosphorylase: Ga0080559_TMP1110.
Deamino-NAD+ => Nicotinate D-ribonucleotide. Deamino-NAD+ + H2O <=> AMP + Nicotinate D-ribonucleotide (R03004, EC 3.6.1.22, 3.6.1.9). Catalysed by NAD+ diphosphatase: Ga0080559_TMP2997; nucleoside triphosphate diphosphatase: Ga0080559_TMP4313.
Nicotinamide => Nicotinate. Nicotinamide + H2O <=> Nicotinate + Ammonia (R01268, EC 3.5.1.19). Catalysed by nicotinamidase/pyrazinamidase: Ga0080559_TMP1723.
NAD+ => Nicotinamide D-ribonucleotide. NAD+ + H2O <=> AMP + Nicotinamide D-ribonucleotide (R00103, EC 3.6.1.22, 3.6.1.9). Catalysed by NAD+ diphosphatase: Ga0080559_TMP2997; nucleoside triphosphate diphosphatase: Ga0080559_TMP4313.
Nicotinamide D-ribonucleotide <=> NAD+. ATP + Nicotinamide D-ribonucleotide <=> Diphosphate + NAD+ (R00137, EC 2.7.7.18). Catalysed by nicotinate-nucleotide adenylyltransferase: Ga0080559_TMP1429.
NAD+ => NADP+. ATP + NAD+ <=> ADP + NADP+ (R00104, EC 2.7.1.23). Catalysed by NAD+ kinase: Ga0080559_TMP3174.
NAD+ => Nicotinamide. NAD+ + Histone N6-acetyl-L-lysine + H2O <=> Nicotinamide + Histone-L-lysine + O-Acetyl-ADP-ribose + H+ (R10633, EC 2.3.1.286). Catalysed by NAD-dependent protein deacetylase/lipoamidase: Ga0080559_TMP2931.
NAD+ => Nicotinamide. NAD+ + Protein N6-acetyl-L-lysine + H2O <=> Nicotinamide + Protein lysine + O-Acetyl-ADP-ribose + H+ (R10634, EC 2.3.1.286). Catalysed by NAD-dependent protein deacetylase/lipoamidase: Ga0080559_TMP2931.
NAD+ <=> NADP+. NADPH + NAD+ + H+ <=> NADP+ + NADH + H+ (R13176, EC 7.1.1.1). Catalysed by proton-translocating NAD(P)+ transhydrogenase subunit alpha: Ga0080559_TMP631; proton-translocating NAD(P)+ transhydrogenase subunit beta: Ga0080559_TMP630.
Nicotinamide D-ribonucleotide => Nicotinate D-ribonucleotide. Nicotinamide D-ribonucleotide + H2O <=> Nicotinate D-ribonucleotide + Ammonia (R02322, EC 3.5.1.42). Catalysed by nicotinamide-nucleotide amidase: Ga0080559_TMP3519.
Nicotinamide D-ribonucleotide => Nicotinamide-beta-riboside. Nicotinamide D-ribonucleotide + H2O <=> Nicotinamide-beta-riboside + Orthophosphate (R02323, EC 3.1.3.5). Catalysed by 5'/3'-nucleotidase: Ga0080559_TMP3920; 5'-nucleotidase / UDP-sugar diphosphatase: Ga0080559_TMP1191.
Nicotinamide-beta-riboside <=> Nicotinamide. Nicotinamide-beta-riboside + Orthophosphate <=> Nicotinamide + alpha-D-Ribose 1-phosphate (R02294, EC 2.4.2.1). Catalysed by purine-nucleoside phosphorylase: Ga0080559_TMP1110.

The pathway described above: Nicotinate and nicotinamide metabolism - Salipiger profundus
KEGG pathway tpro00760
Class: Metabolism > Metabolism of cofactors and vitamins

Modules complete in this genome:
NAD biosynthesis, aspartate => quinolinate => NAD (M00115)
